Organism: Xanthomonas pisi. Proteins placed by automatic annotation (unreviewed entries).

Sub-pathway: L-homocysteine from S-adenosyl-L-homocysteine
Step 1 of 1: adenosylhomocysteinase (EC 3.13.2.1). Genes: ahcY (XpiCFBP4643_01840, A0A2S7D916)
  S-adenosyl-L-homocysteine + H2O = L-homocysteine + adenosine [RHEA:21708]

Pathway: L-homocysteine biosynthesis (amino-acid biosynthesis) in Xanthomonas pisi.
